# Taurine and hypotaurine metabolism - Treponema succinifaciens
KEGG pathway tsu00430
Organism: Treponema succinifaciens (Prokaryotes > Bacteria > Spirochaetota > Treponema)
The steps and any description are KEGG's general ones. This genome's genes are matched to them by orthology.
Class: Metabolism > Metabolism of other amino acids

## Phosphate acetyltransferase-acetate kinase pathway, acetyl-CoA => acetate (module M00579, complete in this genome)
1. Acetyl-CoA <=> Acetyl phosphate. Acetyl-CoA + Orthophosphate <=> CoA + Acetyl phosphate (R00230, EC 2.3.1.8). Catalysed by phosphate acetyltransferase: Tresu_2163.
2. Acetyl phosphate <=> Acetate. ATP + Acetate <=> ADP + Acetyl phosphate (R00315, EC 2.7.2.1). Catalysed by acetate kinase: Tresu_0074.

## Modules complete in this genome
  Phosphate acetyltransferase-acetate kinase pathway, acetyl-CoA => acetate (M00579)
